# Glycosaminoglycan biosynthesis - heparan sulfate / heparin - Dendrobates tinctorius (dyeing poison frog)
KEGG pathway dtc00534
Organism: Dendrobates tinctorius (dyeing poison frog) (Eukaryotes > Animals > Amphibians > Anura)
Derived from the reference map by orthology, which does not show that the pathway is active here.
Class: Metabolism > Glycan biosynthesis and metabolism

[Glycosaminoglycan biosynthesis, linkage tetrasaccharide (module M00057, complete in this genome)]
(1) [Protein]-L-serine => (Xyl)1 (Ser)1. UDP-D-xylose + [Protein]-L-serine <=> UDP + G00154 (R05925, EC 2.4.2.26). Catalysed by protein xylosyltransferase: XYLT1 (141047704), XYLT2 (141099886).
(2) (Xyl)1 (Ser)1 => (Gal)1 (Xyl)1 (Ser)1. UDP-D-galactose + G00154 <=> UDP + G00155 (R05926, EC 2.4.1.133). Catalysed by xylosylprotein 4-beta-galactosyltransferase: B4GALT7 (141048978).
(3) (Gal)1 (Xyl)1 (Ser)1 => (Gal)2 (Xyl)1 (Ser)1. UDP-D-galactose + G00155 <=> UDP + G00156 (R05927, EC 2.4.1.134). Catalysed by galactosylxylosylprotein 3-beta-galactosyltransferase: B3GALT6 (141048479).
(4) (Gal)2 (Xyl)1 (Ser)1 => (Gal)2 (GlcA)1 (Xyl)1 (Ser)1. UDP-D-glucuronate + G00156 <=> UDP + G00157 (R05928, EC 2.4.1.135). Catalysed by galactosylgalactosylxylosylprotein 3-beta-glucuronosyltransferase 3: B3GAT3 (141058408).

[Glycosaminoglycan biosynthesis, heparan sulfate backbone (module M00059, complete in this genome)]
(1) (Gal)2 (GlcA)1 (Xyl)1 (Ser)1 => (Gal)2 (GlcA)1 (GlcNAc)1 (Xyl)1 (Ser)1. UDP-N-acetyl-D-glucosamine + G00157 <=> UDP + G00162 (R05930, EC 2.4.1.223). Catalysed by alpha-1,4-N-acetylglucosaminyltransferase EXTL2: EXTL2 (141085973); alpha-1,4-N-acetylglucosaminyltransferase EXTL3: EXTL3 (141098504).
(2) (Gal)2 (GlcA)1 (GlcNAc)1 (Xyl)1 (Ser)1 => (Gal)2 (GlcA)2 (GlcNAc)1 (Xyl)1 (Ser)1. UDP-D-glucuronate + G00162 <=> UDP + G00163 (R05935, EC 2.4.1.225). Catalysed by glucuronyl/N-acetylglucosaminyl transferase EXT1: EXT1 (141101258); glucuronyl/N-acetylglucosaminyl transferase EXT2: EXT2 (141092424).
(3) (Gal)2 (GlcA)2 (GlcNAc)1 (Xyl)1 (Ser)1 => (Gal)2 (GlcA)2 (GlcNAc)2 (Xyl)1 (Ser)1. UDP-N-acetyl-D-glucosamine + G00163 <=> UDP + G00164 (R05936, EC 2.4.1.224). Catalysed by alpha-1,4-N-acetylglucosaminyltransferase EXTL3: EXTL3.

[Further reactions]
- G00164 + UDP-D-glucuronate <=> G00165 + UDP (R10138, EC 2.4.1.225). Catalysed by glucuronyl/N-acetylglucosaminyl transferase EXT1: EXT1; glucuronyl/N-acetylglucosaminyl transferase EXT2: EXT2.
- G00165 + UDP-N-acetyl-D-glucosamine <=> G13062 + UDP (R10139, EC 2.4.1.224). Catalysed by glucuronyl/N-acetylglucosaminyl transferase EXT1: EXT1; glucuronyl/N-acetylglucosaminyl transferase EXT2: EXT2.

[Other genes on the map]
- 141049777: heparan sulfate glucosamine 3-O-sulfotransferase 1-like isoform X1 [K01024; EC 2.8.2.23]
- HS3ST1 (141088419): (RefSeq) heparan sulfate glucosamine 3-O-sulfotransferase 1 [K01024; EC 2.8.2.23]
- GLCE (141084312): heparosan-N-sulfate-glucuronate 5-epimerase [K01793; EC 5.1.3.17]
- 141085885: heparan sulfate 2-O-sulfotransferase 1-like [K02513; EC 2.8.2.-]
- 141085886: heparan sulfate 2-O-sulfotransferase 1 isoform X1 [K02513; EC 2.8.2.-]
- HS6ST1 (141091104): (RefSeq) heparan-sulfate 6-O-sulfotransferase 1 [K02514; EC 2.8.2.-]
- NDST1 (141083621): (RefSeq) bifunctional heparan sulfate N-deacetylase/N-sulfotransferase 1 [K02576; EC 3.5.1.-, 2.8.2.8]
- NDST2 (141072860): (RefSeq) bifunctional heparan sulfate N-deacetylase/N-sulfotransferase 2 isoform X1 [K02577; EC 3.5.1.-, 2.8.2.8]
- 141086129: bifunctional heparan sulfate N-deacetylase/N-sulfotransferase 3-like isoform X1 [K02578; EC 3.5.1.-, 2.8.2.8]
- 141086132: bifunctional heparan sulfate N-deacetylase/N-sulfotransferase 4-like [K02579; EC 3.5.1.-, 2.8.2.8]
- 141057110: heparan sulfate glucosamine 3-O-sulfotransferase 2-like [K07808; EC 2.8.2.29]
- 141071449: heparan sulfate glucosamine 3-O-sulfotransferase 3A1-like [K07809; EC 2.8.2.30]
- 141071502: heparan sulfate glucosamine 3-O-sulfotransferase 3B1-like [K07809; EC 2.8.2.30]
- HS6ST2 (141048102): (RefSeq) heparan-sulfate 6-O-sulfotransferase 2 [K08102; EC 2.8.2.-]
- HS6ST3 (141084696): (RefSeq) heparan-sulfate 6-O-sulfotransferase 3 [K08103; EC 2.8.2.-]
- HS3ST5 (141089518): (RefSeq) heparan sulfate glucosamine 3-O-sulfotransferase 5 [K08104; EC 2.8.2.23]

[Modules complete in this genome]
- Glycosaminoglycan biosynthesis, linkage tetrasaccharide (M00057)
- Glycosaminoglycan biosynthesis, heparan sulfate backbone (M00059)
